A KEGG organism pathway
Organism: Candidatus Desulfobacillus denitrificans (Prokaryotes > Bacteria > Betaproteobacteria > Desulfobacillus)
The steps and any description are KEGG's general ones. This genome's genes are matched to them by orthology.

## Reaction sequence 1
(1) alpha-D-Glucose => alpha-D-Glucose 6-phosphate. ATP + alpha-D-Glucose <=> ADP + alpha-D-Glucose 6-phosphate (R01786, EC 2.7.1.2). Catalysed by glucokinase: DSYM_04450.
(2) alpha-D-Glucose 6-phosphate <=> D-Fructose 6-phosphate (R13199, EC 5.3.1.9). Catalysed by glucose-6-phosphate isomerase: DSYM_10350.
(3) D-Fructose 6-phosphate => D-Fructose 1,6-bisphosphate. ATP + D-Fructose 6-phosphate <=> ADP + D-Fructose 1,6-bisphosphate (R00756, EC 2.7.1.11). Catalysed by ATP-dependent phosphofructokinase / diphosphate-dependent phosphofructokinase: DSYM_10110.
(4) D-Fructose 1,6-bisphosphate <=> Glycerone phosphate + D-Glyceraldehyde 3-phosphate (R01068, EC 4.1.2.13). Catalysed by fructose-bisphosphate aldolase, class II: DSYM_24980; fructose-bisphosphate aldolase, class I: DSYM_04380.
(5) Glycerone phosphate <=> D-Glyceraldehyde 3-phosphate. D-Glyceraldehyde 3-phosphate <=> Glycerone phosphate (R01015, EC 5.3.1.1). Catalysed by triosephosphate isomerase (TIM): DSYM_20560.
(6) D-Glyceraldehyde 3-phosphate <=> 3-Phospho-D-glyceroyl phosphate. D-Glyceraldehyde 3-phosphate + Orthophosphate + NAD+ <=> 3-Phospho-D-glyceroyl phosphate + NADH + H+ (R01061, EC 1.2.1.12). Catalysed by glyceraldehyde 3-phosphate dehydrogenase (phosphorylating): DSYM_24950.
(7) 3-Phospho-D-glyceroyl phosphate <=> 3-Phospho-D-glycerate. ATP + 3-Phospho-D-glycerate <=> ADP + 3-Phospho-D-glyceroyl phosphate (R01512, EC 2.7.2.3). Catalysed by phosphoglycerate kinase: DSYM_24960.
(8) 3-Phospho-D-glycerate <=> 2-Phospho-D-glycerate. 2-Phospho-D-glycerate <=> 3-Phospho-D-glycerate (R01518, EC 5.4.2.11). Catalysed by 2,3-bisphosphoglycerate-dependent phosphoglycerate mutase: DSYM_04650; 2,3-bisphosphoglycerate-dependent phosphoglycerate mutase: DSYM_04550.
(9) 2-Phospho-D-glycerate <=> Phosphoenolpyruvate. 2-Phospho-D-glycerate <=> Phosphoenolpyruvate + H2O (R00658, EC 4.2.1.11). Catalysed by enolase 1/2/3: DSYM_12280.
(10) Phosphoenolpyruvate => Pyruvate. ATP + Pyruvate <=> ADP + Phosphoenolpyruvate (R00200, EC 2.7.1.40). Catalysed by pyruvate kinase: DSYM_17640, DSYM_24970.

## Reaction sequence 2
(1) Oxaloacetate => Phosphoenolpyruvate. GTP + Oxaloacetate <=> GDP + Phosphoenolpyruvate + CO2 (R00431, EC 4.1.1.32). Catalysed by phosphoenolpyruvate carboxykinase (GTP): DSYM_07080. Alternatively: ITP + Oxaloacetate <=> IDP + Phosphoenolpyruvate + CO2 (R00726, EC 4.1.1.32). Catalysed by phosphoenolpyruvate carboxykinase (GTP): DSYM_07080.
(2) Phosphoenolpyruvate <=> 2-Phospho-D-glycerate. Reaction R00658 (DSYM_12280), as in step 9 of reaction sequence 1.
(3) 2-Phospho-D-glycerate <=> 3-Phospho-D-glycerate. Reaction R01518 (DSYM_04650, DSYM_04550), as in step 8 of reaction sequence 1.
(4) 3-Phospho-D-glycerate <=> 3-Phospho-D-glyceroyl phosphate. Reaction R01512 (DSYM_24960), as in step 7 of reaction sequence 1.
(5) 3-Phospho-D-glyceroyl phosphate <=> D-Glyceraldehyde 3-phosphate. Reaction R01061 (DSYM_24950), as in step 6 of reaction sequence 1.
(6) D-Glyceraldehyde 3-phosphate <=> Glycerone phosphate. Reaction R01015 (DSYM_20560), as in step 5 of reaction sequence 1.
(7) Glycerone phosphate + D-Glyceraldehyde 3-phosphate <=> D-Fructose 1,6-bisphosphate. Reaction R01068 (DSYM_24980, DSYM_04380), as in step 4 of reaction sequence 1.
(8) D-Fructose 1,6-bisphosphate => D-Fructose 6-phosphate. D-Fructose 1,6-bisphosphate + H2O <=> D-Fructose 6-phosphate + Orthophosphate (R00762, EC 3.1.3.11). Catalysed by fructose-1,6-bisphosphatase I: DSYM_05320.

## Reaction sequence 3
(1) Pyruvate + Thiamin diphosphate => 2-(alpha-Hydroxyethyl)thiamine diphosphate. Pyruvate + Thiamin diphosphate <=> 2-(alpha-Hydroxyethyl)thiamine diphosphate + CO2 (R00014, EC 1.2.4.1). Catalysed by pyruvate dehydrogenase E1 component subunit alpha: DSYM_00150; pyruvate dehydrogenase E1 component subunit beta: DSYM_00140; pyruvate dehydrogenase E1 component: DSYM_24750.
(2) 2-(alpha-Hydroxyethyl)thiamine diphosphate + Enzyme N6-(lipoyl)lysine <=> [Dihydrolipoyllysine-residue acetyltransferase] S-acetyldihydrolipoyllysine + Thiamin diphosphate (R03270, EC 1.2.4.1). Catalysed by pyruvate dehydrogenase E1 component subunit alpha: DSYM_00150; pyruvate dehydrogenase E1 component subunit beta: DSYM_00140; pyruvate dehydrogenase E1 component: DSYM_24750.
(3) [Dihydrolipoyllysine-residue acetyltransferase] S-acetyldihydrolipoyllysine <=> Acetyl-CoA + Enzyme N6-(dihydrolipoyl)lysine. Acetyl-CoA + Enzyme N6-(dihydrolipoyl)lysine <=> CoA + [Dihydrolipoyllysine-residue acetyltransferase] S-acetyldihydrolipoyllysine (R02569, EC 2.3.1.12). Catalysed by pyruvate dehydrogenase E2 component (dihydrolipoyllysine-residue acetyltransferase): DSYM_24760, DSYM_00130.
Alternative to steps 1-3: Pyruvate => Acetyl-CoA. Pyruvate + CoA + NAD+ <=> Acetyl-CoA + CO2 + NADH + H+ (R00209, EC 1.2.1.104). Catalysed by pyruvate dehydrogenase E1 component subunit alpha: DSYM_00150; pyruvate dehydrogenase E1 component subunit beta: DSYM_00140; pyruvate dehydrogenase E1 component: DSYM_24750; dihydrolipoyl dehydrogenase: DSYM_17950, DSYM_24780, DSYM_25950; pyruvate dehydrogenase E2 component (dihydrolipoyllysine-residue acetyltransferase): DSYM_24760, DSYM_00130. Alternatively: 2 Reduced ferredoxin + Acetyl-CoA + CO2 + 2 H+ <=> 2 Oxidized ferredoxin + Pyruvate + CoA (R01196, EC 1.2.7.1, 1.2.7.11). Catalysed by pyruvate ferredoxin oxidoreductase alpha subunit: DSYM_27690; pyruvate ferredoxin oxidoreductase beta subunit: DSYM_27700; pyruvate ferredoxin oxidoreductase gamma subunit: DSYM_27680; 2-oxoglutarate/2-oxoacid ferredoxin oxidoreductase subunit alpha: DSYM_12570, DSYM_19080; 2-oxoglutarate/2-oxoacid ferredoxin oxidoreductase subunit beta: DSYM_12580, DSYM_19070; pyruvate-ferredoxin/flavodoxin oxidoreductase: DSYM_15130. Alternatively: Pyruvate + CoA + Oxidized flavodoxin <=> Acetyl-CoA + CO2 + Reduced flavodoxin (R10866, EC 1.2.8.1). Catalysed by pyruvate-ferredoxin/flavodoxin oxidoreductase: DSYM_15130.
(4) Enzyme N6-(dihydrolipoyl)lysine <=> Enzyme N6-(lipoyl)lysine. Enzyme N6-(dihydrolipoyl)lysine + NAD+ <=> Enzyme N6-(lipoyl)lysine + NADH + H+ (R07618, EC 1.8.1.4). Catalysed by dihydrolipoyl dehydrogenase: DSYM_17950, DSYM_24780, DSYM_25950.

## Further reactions
beta-D-Glucose => beta-D-Glucose 6-phosphate. ATP + beta-D-Glucose <=> ADP + beta-D-Glucose 6-phosphate (R01600, EC 2.7.1.2). Catalysed by glucokinase: DSYM_04450.
alpha-D-Glucose 6-phosphate <=> beta-D-Glucose 6-phosphate (R02739, EC 5.3.1.9). Catalysed by glucose-6-phosphate isomerase: DSYM_10350.
alpha-D-Glucose 6-phosphate <=> beta-D-Fructose 6-phosphate (R02740, EC 5.3.1.9). Catalysed by glucose-6-phosphate isomerase: DSYM_10350.
D-Fructose 6-phosphate <=> D-Fructose 1,6-bisphosphate. Diphosphate + D-Fructose 6-phosphate <=> Orthophosphate + D-Fructose 1,6-bisphosphate (R00764, EC 2.7.1.90). Catalysed by ATP-dependent phosphofructokinase / diphosphate-dependent phosphofructokinase: DSYM_10110.
Pyruvate <=> Phosphoenolpyruvate. ATP + Pyruvate + H2O <=> AMP + Phosphoenolpyruvate + Orthophosphate (R00199, EC 2.7.9.2). Catalysed by pyruvate, water dikinase: DSYM_15450, DSYM_27070.
Pyruvate <=> Phosphoenolpyruvate. ATP + Pyruvate + Orthophosphate <=> AMP + Phosphoenolpyruvate + Diphosphate (R00206, EC 2.7.9.1). Catalysed by pyruvate, orthophosphate dikinase: DSYM_05680.
Acetate => Acetyl-CoA. ATP + Acetate + CoA <=> AMP + Diphosphate + Acetyl-CoA (R00235, EC 6.2.1.1). Catalysed by acetyl-CoA synthetase: DSYM_08400, DSYM_13300, DSYM_00160.
Acetaldehyde <=> Acetate. Acetaldehyde + NAD+ + H2O <=> Acetate + NADH + H+ (R00710, EC 1.2.1.3). Catalysed by aldehyde dehydrogenase (NAD+): DSYM_13770.
D-Glucose 1-phosphate <=> alpha-D-Glucose 6-phosphate (R00959, EC 5.4.2.2). Catalysed by phosphomannomutase / phosphoglucomutase: DSYM_08790.

## Compounds on the reference map, across all species
Pyruvate; Acetyl-CoA; D-Glucose; Acetate; Oxaloacetate; Thiamin diphosphate; Phosphoenolpyruvate; Acetaldehyde; D-Fructose 6-phosphate; D-Glucose 1-phosphate; Glycerone phosphate; D-Glyceraldehyde 3-phosphate; (S)-Lactate; 3-Phospho-D-glycerate; beta-D-Glucose; 3-Phospho-D-glyceroyl phosphate; alpha-D-Glucose; D-Fructose 1,6-bisphosphate; Ethanol; 2-Phospho-D-glycerate; alpha-D-Glucose 6-phosphate; 2,3-Bisphospho-D-glycerate; beta-D-Glucose 6-phosphate; Salicin; 2-(alpha-Hydroxyethyl)thiamine diphosphate; Arbutin; Arbutin 6-phosphate; Salicin 6-phosphate; Enzyme N6-(lipoyl)lysine; Enzyme N6-(dihydrolipoyl)lysine; [Dihydrolipoyllysine-residue acetyltransferase] S-acetyldihydrolipoyllysine

Name of this pathway: Glycolysis / Gluconeogenesis - Candidatus Desulfobacillus denitrificans
KEGG pathway ddz00010
Class: Metabolism > Carbohydrate metabolism

Glycolysis is the process of converting glucose into pyruvate and generating small amounts of ATP (energy) and NADH (reducing power). It is a central pathway that produces important precursor metabolites: six-carbon compounds of glucose-6P and fructose-6P and three-carbon compounds of glycerone-P, glyceraldehyde-3P, glycerate-3P, phosphoenolpyruvate, and pyruvate. Acetyl-CoA, another important precursor metabolite, is produced by oxidative decarboxylation of pyruvate. When the enzyme genes of this pathway are examined in completely sequenced genomes, the reaction steps of three-carbon compounds from glycerone-P to pyruvate form a conserved core module, which is found in almost all organisms and which sometimes contains operon structures in bacterial genomes. Gluconeogenesis is a synthesis pathway of glucose from noncarbohydrate precursors. It is essentially a reversal of glycolysis with minor variations of alternative paths.

## Modules complete in this genome
Glycolysis, core module involving three-carbon compounds (M00002)
Gluconeogenesis, oxaloacetate => fructose-6P (M00003)
Glycolysis (Embden-Meyerhof pathway), glucose => pyruvate (M00001)
Pyruvate oxidation, pyruvate => acetyl-CoA (M00307)

## Related pathways
Citrate cycle (TCA cycle); Pentose phosphate pathway; Starch and sucrose metabolism; Pyruvate metabolism; Propanoate metabolism; Carbon fixation by Calvin cycle
